2-deoxy-D-ribose 1-phosphate degradation in Mycoplasmopsis gallinacea

Class: Carbohydrate degradation. Proteins placed by automatic annotation (unreviewed entries).

Sub-pathway: D-glyceraldehyde 3-phosphate and acetaldehyde from 2-deoxy-alpha-D-ribose 1-phosphate
Step 2 of 2: deoxyribose-phosphate aldolase (EC 4.1.2.4). Genes: deoC (NCTC10183_00342, A0A449A2V0)
  2-deoxy-D-ribose 5-phosphate = D-glyceraldehyde 3-phosphate + acetaldehyde [RHEA:12821]
